One subsystem of EMBL GEMs Legionella waltersii ATCC 51914, a genome-scale metabolic model of Legionella waltersii ATCC 51914: 6 reactions and 3 genes.
The model file names no subsystems; reactions are grouped by the subsystem or pathway that their identifiers have in BiGG, VMH, KEGG or MetaCyc, so a group may be only a fragment of its pathway.

1. Acetyl CoA C acyltransferase  decanoyl CoA, EC 2.3.1.16
   Acetyl-CoA + Decanoyl CoA <-> 3-Oxododecanoyl-CoA + CoA  (cytosol)
   Genes: WP_058479638.1

2. Acetyl CoA C acyltransferase  dodecanoyl CoA
   Acetyl-CoA + Dodecanoyl CoA n C120CoA <-> 3-Oxotetradecanoyl-CoA + CoA  (cytosol)
   Genes: WP_058479638.1

3. Acyl CoA dehydrogenase  2 methylbutnoyl CoA, EC 1.3.99.2
   O2 + 2 2-Methylbutanoyl-CoA -> 2 H2O + 2 Trans-2-Methylbut-2-enoyl-CoA  (cytosol)

4. Acyl CoA dehydrogenase  decanoyl CoA, EC 1.1.1, 1.3.99.3
   NAD+ + Decanoyl CoA <-> Trans-Dec-2-enoyl-CoA + H+ + NADH  (cytosol)
   Genes: WP_058479191.1

5. Acyl CoA dehydrogenase  dodecanoyl CoA
   NAD+ + Dodecanoyl CoA n C120CoA <-> H+ + NADH + Trans Dodec 2 enoyl CoA  (cytosol)
   Genes: WP_058479191.1

6. 3 hydroxyacyl CoA dehydrogenase
   NAD+ + 3-Hydroxy-2-methylpropanoate -> H+ + NADH + S Methylmalonate semialdehyde  (cytosol)
   Genes: WP_058479639.1

Subsystem: Lipids